NOD-like receptor signaling pathway - Aphelocoma coerulescens (scrub jay)
KEGG pathway acoe04621
Organism: Aphelocoma coerulescens (scrub jay) (Eukaryotes > Animals > Birds > Passeriformes)
Genes are placed on KEGG's reference pathway by orthology. The organism may not use every step.
Only part of this genome's gene assignments is listed here.
Class: Organismal Systems > Immune system

Interactions and regulation (reference wiring, genes placed by orthology)
- Key: -> activation, -| inhibition, => induced expression, =| repressed expression, --- binding, -+- dissociation, ..> indirect effect, -/- lost interaction, ... state change.
- SUGT1 -> NOD1
- NOD1 -> ATG16L1; RIPK2/138117069 [RIPK2]
- ATG16L1 --- ATG5; ATG12
- ATG16L1 -> GABARAPL1 group (GABARAPL1, GABARAPL2, MAP1LC3C, MAP1LC3B, MAP1LC3A, 138101557 [GABARAP], 138101559 [GABARAP])
- ATG12 -> GABARAPL1 group
- ATG5 --- ATG12
- ATG5 -> GABARAPL1 group
- RIPK2/138117069 [RIPK2] -> IKBKG
- IKBKG --- CHUK/IKBKB
- CHUK/IKBKB phosphorylates NFKBIA/NFKBIB
- NFKBIA/NFKBIB -+- NFKB1/RELA
- NFKB1/RELA -> IL1B; IL18; IL6; 138100760 [TNF]; 138108899 [IL8]; 138109156 [CCL5]; CAMP/138105567 [CAMP]
- RIPK2/138117069 [RIPK2] -> TAB1/TAB2/TAB3; TRAF3
- TRAF3 -> IKBKE
- IKBKE --- TBK1; TANK
- IKBKE -> IRF7 (phosphorylation)
- IRF7 -> 138103907 [IFNA] group (138103907 [IFNA], 138102136 [IFNB], 138102138 [IFNB], 138102142 [IFNB], 138103255 [IFNB], 138103456 [IFNB], 138103459 [IFNB], 138103483 [IFNB], 138103535 [IFNB], 138103906 [IFNB])
- TAB1/TAB2/TAB3 --- MAP3K7
- MAP3K7 -> CHUK/IKBKB; MAPK1; MAPK10/MAPK8/MAPK9; MAPK13 group (MAPK13, MAPK14, MAPK12, MAPK11) (phosphorylation)
- MAPK1 -> JUN (phosphorylation)
- JUN -> IL1B; IL18; IL6; 138100760 [TNF]; 138108899 [IL8]; 138109156 [CCL5]; CAMP/138105567 [CAMP]
- MAPK13 group -> JUN (phosphorylation)
- MAPK10/MAPK8/MAPK9 -> JUN (phosphorylation)
- SHARPIN -> RIPK2/138117069 [RIPK2] (ubiquitination)
- XIAP -> RIPK2/138117069 [RIPK2] (ubiquitination)
- 138110125 [BIRC2_3] -> RIPK2/138117069 [RIPK2] (ubiquitination)
- CARD9 -> RIPK2/138117069 [RIPK2]
- TRAF2/TRAF5/TRAF6 -> RIPK2/138117069 [RIPK2]
- TNFAIP3 -> RIPK2/138117069 [RIPK2]
- NLRX1 -| MAVS
- MAVS -> TRAF3
- 138100217 [IRF9] --- STAT1/STAT2
- Calcium cation -> CASR/GPRC6A
- CASR/GPRC6A -> PLCB3 group (PLCB3, PLCB1, PLCB4, PLCB2)
- PLCB3 group -> D-myo-Inositol 1,4,5-trisphosphate
- D-myo-Inositol 1,4,5-trisphosphate -> ITPR1/ITPR2/ITPR3
- ITPR1/ITPR2/ITPR3 -> Calcium cation
- RNASEL -> DHX33
- DHX33 --- MAVS
- MAVS --- MFN1/MFN2
- TLR4 -> TICAM1; MYD88
- TICAM1 -> IRF7
- MYD88 -> IRAK4
- IRAK4 --- TRAF6
- IRAK4 -> IKBKG
- NFKBIA/NFKBIB -> NFKB1/RELA (dissociation)
- TRAF6 --- IKBKG
- 138103907 [IFNA] group -> IFNAR1/IFNAR2
- IFNAR1/IFNAR2 -> JAK1; TYK2
- JAK1 --- TYK2
- JAK1 -> STAT1/STAT2
- NAMPT -> CYBB
- CYBB --- CYBA
- L-Homocysteine -> CYBB
- RIPK1 -> DNM1L
- TXNIP --- TXN2/138103427 [TXN]
- SUGT1 --- HSP90AB1/HSP90AA1
- RHOA -> PKN2
- TBK1 -> IRF7; NFKB1/RELA
- NFKB1/RELA -> 138103907 [IFNA] group

Genes
- RNASEL (138114188): ribonuclease L [K01165]
- CTSB (138108752): cathepsin B [K01363; EC 3.4.22.1]
- BCL2 (138106913): apoptosis regulator Bcl-2 [K02161]
- FADD (138111149): FAS-associated death domain protein [K02373]
- NFKB1 (138109588): nuclear factor NF-kappa-B p105 subunit [K02580]
- NFKBIB (138100514): NF-kappa-B inhibitor beta [K02581]
- RIPK1 (138106879): receptor-interacting serine/threonine-protein kinase 1 [K02861; EC 2.7.11.1]
- 138100760: tumor necrosis factor superfamily, member 2 [K03156]
- TRAF2 (138119666): TNF receptor-associated factor 2 [K03173; EC 2.3.2.27]
- TRAF3 (138111865): TNF receptor-associated factor 3 [K03174]
- TRAF6 (138111411): TNF receptor-associated factor 6 [K03175; EC 2.3.2.27]
- PANX1 (138110407): pannexin 1 [K03443]
- NAMPT (138098267): nicotinamide phosphoribosyltransferase [K03462; EC 2.4.2.12]
- 138103427: thioredoxin [K03671]
- TXN2 (138104102): thioredoxin [K03671]
- HSP90AB1 (138107954): molecular chaperone HtpG [K04079]
- HSP90AA1 (138111854): molecular chaperone HtpG [K04079]
- MAPK1 (138119433): mitogen-activated protein kinase 1/3 [K04371; EC 2.7.11.24]
- TAB1 (138104034): TAK1-binding protein 1 [K04403]
- TAB2 (138108164): TAK1-binding protein 2 [K04404]
- MAP3K7 (138108453): mitogen-activated protein kinase kinase kinase 7 [K04427; EC 2.7.11.25]
- MAPK10 (138109476): mitogen-activated protein kinase 8/9/10 (c-Jun N-terminal kinase) [K04440; EC 2.7.11.24]
- MAPK8 (138112444): mitogen-activated protein kinase 8/9/10 (c-Jun N-terminal kinase) [K04440; EC 2.7.11.24]
- MAPK9 (138117881): mitogen-activated protein kinase 8/9/10 (c-Jun N-terminal kinase) [K04440; EC 2.7.11.24]
- MAPK13 (138098783): p38 MAP kinase [K04441; EC 2.7.11.24]
- MAPK14 (138098785): p38 MAP kinase [K04441; EC 2.7.11.24]
- MAPK12 (138099010): p38 MAP kinase [K04441; EC 2.7.11.24]
- MAPK11 (138099035): p38 MAP kinase [K04441; EC 2.7.11.24]
- JUN (138114280): transcription factor AP-1 [K04448]
- CHUK (138112182): inhibitor of nuclear factor kappa-B kinase subunit alpha [K04467; EC 2.7.11.10]
- RHOA (138117356): Ras homolog gene family, member A [K04513]
- IL1B (138121709): interleukin 1 beta [K04519]
- BCL2L1 (138121019): Bcl-2-like 1 (apoptosis regulator Bcl-X) [K04570]
- CASR (138112249): calcium-sensing receptor [K04612]
- GPRC6A (138108362): G protein-coupled receptor family C group 6 member A [K04622]
- 138100217: interferon regulatory factor 9 [K04693]
- XIAP (138110442): E3 ubiquitin-protein ligase XIAP [K04725; EC 2.3.2.27]
- MYD88 (138106178): myeloid differentiation primary response protein MyD88 [K04729]
- IRAK4 (138100070): interleukin-1 receptor-associated kinase 4 [K04733; EC 2.7.11.1]
- NFKBIA (138111657): NF-kappa-B inhibitor alpha [K04734]
- RELA (138100412): transcription factor p65 [K04735]
- ITPR1 (138117861): inositol 1,4,5-triphosphate receptor type 1 [K04958]
- ITPR2 (138104249): inositol 1,4,5-triphosphate receptor type 2 [K04959]
- ITPR3 (138098860): inositol 1,4,5-triphosphate receptor type 3 [K04960]
- 138120754: transient receptor potential cation channel subfamily V member 2 [K04971]
- TRPM2 (138114546): transient receptor potential cation channel subfamily M member 2 [K04977; EC 3.6.1.13]
- TRPM7 (138116288): transient receptor potential cation channel subfamily M member 7 [K04982; EC 2.7.11.1]
- IFNAR1 (138105260): interferon receptor 1 [K05130]
- IFNAR2 (138104951): interferon receptor 2 [K05131]
- IL6 (138105695): interleukin 6 [K05405]
- TBK1 (138100628): TANK-binding kinase 1 [K05410; EC 2.7.11.10]
- 138103907: interferon alpha [K05414]
- 138102136: interferon-like [K05415]
- 138102138: interferon-like [K05415]
- 138102142: interferon-like [K05415]
- 138103255: interferon-like [K05415]
- 138103456: interferon-like [K05415]
- 138103459: interferon-like [K05415]
- 138103483: interferon-like [K05415]
- 138103535: interferon-like [K05415]
- 138103906: interferon-like [K05415]
- IL18 (138098225): interleukin 18 [K05482]
- TICAM1 (138099607): toll-like receptor adapter molecule 1 [K05842]
- PLCB3 (138100332): phosphatidylinositol phospholipase C, beta [K05858; EC 3.1.4.11]
- PLCB1 (138107578): phosphatidylinositol phospholipase C, beta [K05858; EC 3.1.4.11]
- PLCB4 (138107581): phosphatidylinositol phospholipase C, beta [K05858; EC 3.1.4.11]
- PLCB2 (138111230): phosphatidylinositol phospholipase C, beta [K05858; EC 3.1.4.11]
- VDAC1 (138117962): voltage-dependent anion channel protein 1 [K05862]
- MFN2 (138121447): mitofusin 2 [K06030; EC 3.6.5.-]
- PRKCD (138117467): novel protein kinase C delta type [K06068; EC 2.7.11.13]
- YWHAE (138120717): 14-3-3 protein epsilon [K06630]
- IKBKB (138121745): inhibitor of nuclear factor kappa-B kinase subunit beta [K07209; EC 2.7.11.10]
- IKBKG (138100349): inhibitor of nuclear factor kappa-B kinase subunit gamma [K07210]
- IKBKE (138098953): inhibitor of nuclear factor kappa-B kinase subunit epsilon [K07211; EC 2.7.11.10]
- CYBA (138116855): cytochrome b-245, alpha polypeptide [K08009]
- ATG12 (138103021): ubiquitin-like protein ATG12 [K08336]
- ATG5 (138108421): autophagy-related protein 5 [K08339]
- 138101557: GABA(A) receptor-associated protein [K08341]
- 138101559: GABA(A) receptor-associated protein [K08341]
- GABARAPL1 (138104275): GABA(A) receptor-associated protein [K08341]
- GABARAPL2 (138116801): GABA(A) receptor-associated protein [K08341]
- NOD1 (138106583): nucleotide-binding oligomerization domain-containing protein 1 [K08727]
- RIPK2 (138105284): receptor-interacting serine/threonine-protein kinase 2 [K08846; EC 2.7.11.1]
- 138117069: receptor-interacting serine/threonine-protein kinase 2 [K08846; EC 2.7.11.1]
- IRF7 (138111386): interferon regulatory factor 7 [K09447]
- TRAF5 (138107856): TNF receptor-associated factor 5 [K09849]
- 138108899: interleukin-8-like [K10030]
- TLR4 (138119756): toll-like receptor 4 [K10160]
- MAP1LC3C (138107242): microtubule-associated protein 1 light chain [K10435]
- MAP1LC3B (138117136): microtubule-associated protein 1 light chain [K10435]
- MAP1LC3A (138120826): microtubule-associated protein 1 light chain [K10435]
- SHARPIN (138105556): RanBP-type and C3HC4-type zinc finger-containing protein 1 [K10630; EC 2.3.2.31]
- JAK1 (138114320): Janus kinase 1 [K11217; EC 2.7.10.2]
- TYK2 (138100195): non-receptor tyrosine-protein kinase TYK2 [K11219; EC 2.7.10.2]
- STAT1 (138113552): signal transducer and activator of transcription 1 [K11220]
- STAT2 (138100029): signal transducer and activator of transcription 2 [K11221]
- TNFAIP3 (138108192): tumor necrosis factor, alpha-induced protein 3 [K11859; EC 3.4.19.12]
- BRCC3 (138110532): BRCA1/BRCA2-containing complex subunit 3 [K11864; EC 3.4.19.-]
- 138109156: C-C motif chemokine 5-like [K12499]
- MAVS (138110082): mitochondrial antiviral-signaling protein [K12648]
- TANK (138113033): TRAF family member-associated NF-kappa-B activator [K12650]
- NLRX1 (138098260): NLR family member X1 [K12653]
- TAB3 (138120409): TAK1-binding protein 3 [K12793]
- CARD9 (138119583): caspase recruitment domain-containing protein 9 [K12794]
- SUGT1 (138107836): suppressor of G2 allele of SKP1 [K12795]
- ERBIN (138103769): erbb2-interacting protein [K12796]
- PSTPIP1 (138116650): proline-serine-threonine phosphatase interacting protein 1 [K12804]
- 138105567: cathelicidin antimicrobial peptide [K13916]
- CAMP (138105568): cathelicidin antimicrobial peptide [K13916]
- VDAC2 (138112370): voltage-dependent anion channel protein 2 [K15040]
- VDAC3 (138121746): voltage-dependent anion channel protein 3 [K15041]
- 138110125: baculoviral IAP repeat-containing protein 2/3 [K16060]
- DNM1L (138104191): dynamin 1-like protein [K17065; EC 3.6.5.5]
- DHX33 (138120494): ATP-dependent RNA helicase DHX33 [K17820; EC 5.6.2.6]
- ATG16L1 (138114532): autophagy-related protein 16-1 [K17890]
- MCU (138112197): calcium uniporter protein, mitochondrial [K20858]
- NEK7 (138113739): serine/threonine-protein kinase Nek7 [K20876; EC 2.7.11.34]
- ANTXR2 (138109237): anthrax toxin receptor [K20909]
- ANTXRL (138112438): anthrax toxin receptor [K20909]
- ANTXR1 (138121767): anthrax toxin receptor [K20909]
- TXNIP (138098559): thioredoxin-interacting protein [K20910]
- TP53BP1 (138116250): tumor suppressor p53-binding protein 1 [K20915]
- 138107441: beta-defensin 4 [K21100]
- MFN1 (138114816): mitofusin 1 [K21356; EC 3.6.5.-]
- CYBB (138119024): NADPH oxidase 2 [K21421; EC 1.-.-.-]
- PKN2 (138113947): serine/threonine-protein kinase N2 [K23691; EC 2.7.11.13]
